MapMan bin: Photosynthesis > photophosphorylation > cytochrome b6/f complex > apocytochrome b component PetB
Species: Hordeum vulgare
Database: MapMan bin assignment (PLAZA 5.0)
Identifier: 1.1.2.2
Parent bin: Photosynthesis > photophosphorylation > cytochrome b6/f complex

Genes assigned to this bin (1):
- Horvu_MOREX_Un01G097600
